# robo3
Organism: Danio rerio

Receptors in cell-cell communication lists:
1. ncam1a: listed by ConnectomeDB2025; inferred from the human pair; PMID 16226035
2. robo1: listed by ConnectomeDB2025; inferred from the human pair; PMID 16226035
3. robo3: listed by ConnectomeDB2025; inferred from the human pair; PMID 16226035